A KEGG organism pathway
Organism: Fructilactobacillus carniphilus (Prokaryotes > Bacteria > Bacilli > Fructilactobacillus)
Projected from a reference pathway through KEGG orthologs, so not all of it need apply to this organism.
Only part of this genome's gene assignments is listed here.

[Reactions]
* 2-Carboxy-2,5-dihydro-5-oxofuran-2-acetate <=> 2-Oxo-2,3-dihydrofuran-5-acetate. 2-Carboxy-2,5-dihydro-5-oxofuran-2-acetate <=> 2-Oxo-2,3-dihydrofuran-5-acetate + CO2 (R03470, EC 4.1.1.44). Catalysed by 4-carboxymuconolactone decarboxylase: M3M37_07060.
* (S)-3-Hydroxybutanoyl-CoA => Acetoacetyl-CoA. (S)-3-Hydroxybutanoyl-CoA + NADP+ <=> Acetoacetyl-CoA + NADPH + H+ (R01976, EC 1.1.1.157). Catalysed by 3-hydroxybutyryl-CoA dehydrogenase: M3M37_04290.
* Acetoacetyl-CoA => Acetyl-CoA. 2 Acetyl-CoA <=> CoA + Acetoacetyl-CoA (R00238, EC 2.3.1.9). Catalysed by acetyl-CoA C-acetyltransferase: M3M37_06640.

The pathway described above: Benzoate degradation - Fructilactobacillus carniphilus
KEGG pathway fcp00362
Class: Metabolism > Xenobiotics biodegradation and metabolism
